Organism: Novipirellula herctigrandis. Proteins placed by automatic annotation (unreviewed entries).

Sub-pathway: UDP from UMP (UMPK route)
Step 1 of 1: UMP kinase (EC 2.7.4.22). Genes: pyrH (CA13_72150, A0A5C5YPE5)
  UMP + ATP = UDP + ADP [RHEA:24400]

Sub-pathway: CTP from UDP
Step 2 of 2: CTP synthase (glutamine hydrolyzing) (EC 6.3.4.2). Genes: pyrG (CA13_45070, A0A5C5Z6Y0)
  UTP + L-glutamine + ATP + H2O = CTP + L-glutamate + ADP + phosphate + 2 H(+) [RHEA:26426]
  L-glutamine + H2O = L-glutamate + NH4(+) [RHEA:15889]
  UTP + NH4(+) + ATP = CTP + ADP + phosphate + 2 H(+) [RHEA:16597]

Pathway: CTP biosynthesis via de novo pathway (pyrimidine metabolism) in Novipirellula herctigrandis.
